# External stimuli response > temperature > cold response > cold-responsive mRNA chaperone (CSD)

Organism: Acer truncatum
Source: MapMan bin assignment (PLAZA 5.0)

Genes assigned to this bin (5):
Atru.chr3.812, Atru.chr13.1346, Atru.chr2.3856, Atru.chr5.3282, Atru.chr13.1390

Identifier: 26.4.3.2
Parent bin: External stimuli response > temperature > cold response
